A KEGG organism pathway
Organism: Anopheles maculipalpis (Eukaryotes > Animals > Insects > Diptera)
Genes are placed on KEGG's reference pathway by orthology. The organism may not use every step.
Only part of this genome's gene assignments is listed here.

Reactions:
  OPC8-CoA => trans-2-Enoyl-OPC8-CoA. OPC8-CoA + FAD <=> trans-2-Enoyl-OPC8-CoA + FADH2 (R07888, EC 1.3.3.6). Catalysed by acyl-CoA oxidase: 126555988, 126556504, Acox3 (126564136), 126564226, 126567954.
  OPC6-CoA => trans-2-Enoyl-OPC6-CoA. OPC6-CoA + FAD <=> trans-2-Enoyl-OPC6-CoA + FADH2 (R07892, EC 1.3.3.6). Catalysed by acyl-CoA oxidase: 126555988, 126556504, Acox3, 126564226, 126567954.
  OPC4-CoA => trans-2-Enoyl-OPC4-CoA. OPC4-CoA + FAD <=> trans-2-Enoyl-OPC4-CoA + FADH2 (R07896, EC 1.3.3.6). Catalysed by acyl-CoA oxidase: 126555988, 126556504, Acox3, 126564226, 126567954.
  Phosphatidylcholine => (9Z,12Z,15Z)-Octadecatrienoic acid. Phosphatidylcholine + H2O <=> 1-Acyl-sn-glycero-3-phosphocholine + (9Z,12Z,15Z)-Octadecatrienoic acid (R07859, EC 3.1.1.4). Catalysed by secretory phospholipase A2: 126556331, 126557726, 126562689, GXIVsPLA2 (126568459); calcium-independent phospholipase A2: iPLA2-VIA (126561565).

Name of this pathway: alpha-Linolenic acid metabolism - Anopheles maculipalpis
KEGG pathway amap00592
Class: Metabolism > Lipid metabolism
